MapMan bin: Protein modification > glycosylation > N-linked glycosylation > dolichol-phosphate-linked oligosaccharide precursor assembly > UDP-N-acetylglucosamine-phosphate transferase (ALG7)
Species: Eucalyptus grandis
Database: MapMan bin assignment (PLAZA 5.0)
Identifier: 18.1.1.4.1
Parent bin: Protein modification > glycosylation > N-linked glycosylation > dolichol-phosphate-linked oligosaccharide precursor assembly

Genes assigned to this bin (1):
- LOC104444570 (UDP-N-acetylglucosamine--dolichyl-phosphate N-acetylglucosaminephosphotransferase)
